Carnitine metabolism in Shinella granuli

Class: Amine and polyamine metabolism. Proteins placed by automatic annotation (unreviewed entries).

Member: carnitine 3-dehydrogenase (EC 1.1.1.108). Genes: EV665_101292 (A0A4R2D2Z3)
  carnitine + NAD(+) = 3-dehydrocarnitine + NADH + H(+) [RHEA:19265]
